Organism: Duganella rivi. Proteins placed by automatic annotation (unreviewed entries).

Sub-pathway: alpha-ribazole from 5,6-dimethylbenzimidazole
Step 1 of 2: nicotinate-nucleotide--dimethylbenzimidazole phosphoribosyltransferase (EC 2.4.2.21). Genes: cobT (GTP45_27595, A0A7X4GXL6)
  5,6-dimethylbenzimidazole + nicotinate beta-D-ribonucleotide = alpha-ribazole 5'-phosphate + nicotinate + H(+) [RHEA:11196]

Pathway: alpha-ribazole biosynthesis (nucleoside biosynthesis) in Duganella rivi.
